XMP biosynthesis via de novo pathway in Ascochyta rabiei

Class: Purine metabolism. Proteins placed by automatic annotation (unreviewed entries).

Sub-pathway: XMP from IMP
Step 1 of 1: IMP dehydrogenase (EC 1.1.1.205). Genes: ST47_g3912 (A0A163GKR0)
  IMP + NAD(+) + H2O = XMP + NADH + H(+) [RHEA:11708]
